Carbohydrate-active enzymes of one genome, by CAZy family (locus or protein name [GenBank protein]).
Glycoside Hydrolases (GH) in 34 proteins; GlycosylTransferases (GT) in 38 proteins; Polysaccharide Lyases (PL) in 4 proteins; Carbohydrate Esterases (CE) in 3 proteins; Carbohydrate-Binding Modules (CBM) in 8 proteins

GH3
  R1Z03_10050 (NagZ) [WOI47519.1]
GH5+CBM2
  R1Z03_09665 [WOI47447.1]
GH13
  R1Z03_14180 [WOI43692.1]
  R1Z03_14175 (TreS) [WOI43691.1]
GH15
  R1Z03_17415 [WOI44302.1]
GH18
  R1Z03_20875 [WOI44947.1]
GH19
  R1Z03_12615 [WOI43392.1]
GH23
  R1Z03_18780 [WOI44556.1]
  R1Z03_10825 [WOI48055.1]
  R1Z03_07185 [WOI46988.1]
  R1Z03_05355 [WOI46646.1]
  R1Z03_02355 [WOI46073.1]
  R1Z03_11150 [WOI47729.1]
  R1Z03_17380 [WOI44295.1]
GH23+CBM50
  R1Z03_06225 [WOI46807.1]
GH24
  R1Z03_01215 [WOI45864.1]
GH37
  R1Z03_22990 (TreF) [WOI45346.1]
GH73
  R1Z03_21400 (FlgJ) [WOI45048.1]
GH77+GH13
  R1Z03_05400 [WOI46653.1]
GH102
  R1Z03_12625 [WOI48073.1]
GH103
  R1Z03_08855 [WOI47291.1]
  R1Z03_23070 (MltB) [WOI45360.1]
GH135
  R1Z03_15640 [WOI43960.1]
  R1Z03_15635 [WOI43959.1]
GH166+CE21
  R1Z03_15600 [WOI43952.1]
GH186
  R1Z03_04055 [WOI46401.1]
GHnc
  R1Z03_16495 [WOI44124.1]
  R1Z03_08235 (MltG) [WOI47177.1]
GT1
  R1Z03_16465 [WOI44118.1]
GT2
  R1Z03_05135 [WOI46604.1]
  R1Z03_10555 [WOI47614.1]
  R1Z03_04880 [WOI46554.1]
  R1Z03_10075 [WOI47522.1]
  R1Z03_00740 (MdoH) [WOI45773.1]
  R1Z03_23995 [WOI45529.1]
  R1Z03_20400 [WOI44859.1]
  R1Z03_16885 [WOI44200.1]
  R1Z03_17055 [WOI44233.1]
GT2+GT4
  R1Z03_17060 [WOI44234.1]
GT4
  R1Z03_04890 [WOI46556.1]
  R1Z03_10110 [WOI47529.1]
  R1Z03_16025 [WOI44034.1]
  R1Z03_16715 [WOI44166.1]
  R1Z03_15625 (PelF) [WOI43957.1]
  R1Z03_16740 [WOI44171.1]
GT4+GT2
  R1Z03_16015 [WOI48102.1]
GT5
  R1Z03_05395 (GlgA) [WOI46652.1]
GT11
  R1Z03_10080 [WOI47523.1]
GT19
  R1Z03_07720 (LpxB) [WOI47092.1]
GT20
  R1Z03_17420 (OtsA) [WOI44303.1]
GT26
  R1Z03_16720 [WOI44167.1]
GT28
  R1Z03_00470 (MurG) [WOI45719.1]
GT30
  R1Z03_21545 [WOI45076.1]
GT41
  R1Z03_21295 [WOI45029.1]
GT51
  R1Z03_00565 (MtgA) [WOI45738.1]
  R1Z03_13745 (PbpC) [WOI48078.1]
  R1Z03_22540 [WOI45263.1]
  R1Z03_15860 [WOI44002.1]
GT84+GH189+GH94
  R1Z03_23840 [WOI45501.1]
GT104
  R1Z03_08120 (EarP) [WOI47157.1]
GT119
  R1Z03_00595 (RodA) [WOI45744.1]
  R1Z03_00465 (FtsW) [WOI45718.1]
GTnc
  R1Z03_16035 [WOI44036.1]
  R1Z03_16030 [WOI44035.1]
PL1
  R1Z03_22320 [WOI45221.1]
PL3
  R1Z03_00955 [WOI45814.1]
  R1Z03_18680 [WOI44536.1]
PL10
  R1Z03_18490 [WOI44501.1]
CE4
  R1Z03_09645 (PuuE) [WOI47443.1]
CE11
  R1Z03_00500 (LpxC) [WOI45725.1]
CBM48+GH13
  R1Z03_05410 (GlgX) [WOI46655.1]
  R1Z03_14185 (GlgB) [WOI48082.1]
  R1Z03_05405 (TreZ) [WOI46654.1]
CBM50
  R1Z03_12305 [WOI47941.1]
  R1Z03_11495 [WOI47795.1]
  R1Z03_17200 (LysM) [WOI44262.1]

Together, these records describe Paracidovorax avenae BLS4.